D-glucarate degradation in Caballeronia arvi

Class: Carbohydrate acid metabolism. Proteins placed by automatic annotation (unreviewed entries).

Sub-pathway: 2,5-dioxopentanoate from D-glucarate
Step 1 of 2: glucarate dehydratase (EC 4.2.1.40). Genes: AWB74_07184 (A0A158KVE6)
  D-glucarate = 5-dehydro-4-deoxy-D-glucarate + H2O [RHEA:14573]
Step 2 of 2: 5-dehydro-4-deoxyglucarate dehydratase (EC 4.2.1.41). Genes: AWB74_01478 (A0A158H063)
  5-dehydro-4-deoxy-D-glucarate + H(+) = 2,5-dioxopentanoate + CO2 + H2O [RHEA:24608]
